PIF7 targets
Arabidopsis thaliana, PlantRegMap

Transcription factor gene: AT5G61270

Targets with a motif in open or footprinted chromatin (1122):
AAE13, AAE17, AAE3, AAE7, ABC4, ABCB24, ABCB28, ABCE3, ABCF1, ABCF2, ABCG1, ABCG25, ABCG35, ABI5, ACC1, ACLB-1, ACR6, ACX1, ACYB-2, ADH1, AFP2, AFP3, AGL44, AIR12, AK-HSDH I,
AK-HSDH II, ALB3, ALDH3I1, ALDH5F1, ALDH6B2, ALIS5, ALY1, ALY2, AN3, ANNAT1, ANTR2, AOS, AOX2, APC3, APPR6, AQI, ARD4, ARP5, ASG4, ASN1, AT1G01240, AT1G01500, AT1G01830, AT1G02660, AT1G02670,
AT1G02990, AT1G03050, AT1G03070, AT1G03520, AT1G03990, AT1G04480, AT1G05030, AT1G05440, AT1G06135, AT1G06620, AT1G07080, AT1G07500, AT1G07590, AT1G07660, AT1G08170, AT1G10090, AT1G10350, AT1G11480, AT1G11960, AT1G11970, AT1G12150, AT1G12160, AT1G12800, AT1G12990, AT1G14010,
AT1G14345, AT1G14490, AT1G15140, AT1G15150, AT1G15175, AT1G15180, AT1G15290, AT1G15320, AT1G15330, AT1G16560, AT1G16650, AT1G16740, AT1G18210, AT1G18310, AT1G18320, AT1G18460, AT1G18740, AT1G19000, AT1G19070, AT1G19210, AT1G19310, AT1G19490, AT1G19650, AT1G19660, AT1G19720,
AT1G19970, AT1G19980, AT1G20490, AT1G21680, AT1G21770, AT1G21780, AT1G21920, AT1G22600, AT1G22850, AT1G22860, AT1G23070, AT1G23710, AT1G24530, AT1G24580, AT1G25520, AT1G26450, AT1G27000, AT1G27050, AT1G27330, AT1G28530, AT1G28540, AT1G29310, AT1G30290, AT1G30300, AT1G31410,
AT1G32760, AT1G32910, AT1G33290, AT1G33600, AT1G34630, AT1G44080, AT1G47380, AT1G47970, AT1G47980, AT1G48120, AT1G48510, AT1G49230, AT1G49450, AT1G49870, AT1G50270, AT1G50440, AT1G51400, AT1G51540, AT1G52220, AT1G52342, AT1G52347, AT1G52430, AT1G52450, AT1G52615, AT1G52618,
AT1G52710, AT1G52800, AT1G53163, AT1G53560, AT1G53770, AT1G54200, AT1G54500, AT1G54840, AT1G54850, AT1G55140, AT1G55630, AT1G55820, AT1G56220, AT1G56423, AT1G61780, AT1G61790, AT1G62310, AT1G62780, AT1G62863, AT1G62870, AT1G63420, AT1G63720, AT1G65110, AT1G65120, AT1G65200,
AT1G65830, AT1G66130, AT1G66500, AT1G66510, AT1G67310, AT1G67700, AT1G67785, AT1G67792, AT1G67856, AT1G67880, AT1G67920, AT1G68400, AT1G68650, AT1G69252, AT1G69480, AT1G70185, AT1G70480, AT1G70590, AT1G70650, AT1G71080, AT1G71090, AT1G71350, AT1G72820, AT1G73050, AT1G73120,
AT1G73170, AT1G73860, AT1G73920, AT1G74448, AT1G74450, AT1G74780, AT1G74840, AT1G75000, AT1G75170, AT1G75200, AT1G75210, AT1G75360, AT1G75460, AT1G75490, AT1G75760, AT1G76220, AT1G77250, AT1G77260, AT1G77290, AT1G77370, AT1G77655, AT1G77660, AT1G78250, AT1G78560, AT1G78895,
AT1G78990, AT1G79150, AT1G79300, AT1G79520, AT1G79630, AT1G80865, AT2G01422, AT2G02410, AT2G03630, AT2G05160, AT2G16245, AT2G16890, AT2G18090, AT2G18780, AT2G19320, AT2G21200, AT2G21300, AT2G21720, AT2G22241, AT2G26511, AT2G28780, AT2G29070, AT2G29654, AT2G31010, AT2G32020,
AT2G33160, AT2G33847, AT2G34186, AT2G34450, AT2G34460, AT2G34620, AT2G35820, AT2G36571, AT2G36630, AT2G36632, AT2G36885, AT2G37290, AT2G37650, AT2G37750, AT2G38025, AT2G38740, AT2G39170, AT2G40860, AT2G41150, AT2G41312, AT2G42750, AT2G43140, AT2G43240, AT2G43480, AT2G43500,
AT2G44660, AT2G45720, AT2G45730, AT2G46290, AT2G46300, AT2G46535, AT2G46550, AT2G46787, AT2G47390, AT2G47780, AT2G47790, AT3G01490, AT3G02390, AT3G02480, AT3G03150, AT3G03160, AT3G03170, AT3G03550, AT3G03680, AT3G03790, AT3G04860, AT3G05130, AT3G05160, AT3G05260, AT3G06125,
AT3G06280, AT3G06670, AT3G06780, AT3G06868, AT3G06895, AT3G07030, AT3G07180, AT3G07185, AT3G07250, AT3G07450, AT3G07460, AT3G08640, AT3G08670, AT3G08762, AT3G08890, AT3G09670, AT3G11590, AT3G11770, AT3G11930, AT3G12210, AT3G12320, AT3G12385, AT3G12390, AT3G12502, AT3G12840,
AT3G13130, AT3G13510, AT3G13880, AT3G13980, AT3G14595, AT3G15115, AT3G15250, AT3G15251, AT3G15357, AT3G15420, AT3G15430, AT3G15520, AT3G15548, AT3G15550, AT3G16010, AT3G16990, AT3G17250, AT3G17680, AT3G18360, AT3G18362, AT3G18950, AT3G19035, AT3G19100, AT3G19560, AT3G20690,
AT3G21320, AT3G22100, AT3G24093, AT3G24190, AT3G24614, AT3G24615, AT3G26440, AT3G26616, AT3G26750, AT3G26910, AT3G27210, AT3G27470, AT3G29075, AT3G32030, AT3G44160, AT3G45230, AT3G46630, AT3G46920, AT3G47341, AT3G47490, AT3G47540, AT3G48660, AT3G48820, AT3G48830, AT3G49480,
AT3G49510, AT3G49796, AT3G49820, AT3G50380, AT3G50751, AT3G50790, AT3G50860, AT3G51000, AT3G51400, AT3G51470, AT3G51510, AT3G51670, AT3G52110, AT3G53040, AT3G53380, AT3G53400, AT3G53402, AT3G53470, AT3G53830, AT3G54000, AT3G54130, AT3G54440, AT3G54460, AT3G54500, AT3G54760,
AT3G55140, AT3G55240, AT3G55860, AT3G55940, AT3G56010, AT3G56050, AT3G56330, AT3G56370, AT3G56580, AT3G56920, AT3G57460, AT3G57470, AT3G57570, AT3G58640, AT3G58980, AT3G59020, AT3G59580, AT3G59670, AT3G60286, AT3G60410, AT3G60540, AT3G60690, AT3G60897, AT3G60966, AT3G61420,
AT3G62110, AT3G62120, AT3G62140, AT3G62260, AT3G62590, AT3G62940, AT3G63480, AT3G66652, AT4G00030, AT4G00810, AT4G00840, AT4G01150, AT4G01245, AT4G01270, AT4G01575, AT4G01670, AT4G01880, AT4G01883, AT4G02005, AT4G02110, AT4G02120, AT4G03030, AT4G05070, AT4G05071, AT4G07408,
AT4G08230, AT4G09012, AT4G10730, AT4G10955, AT4G12005, AT4G12130, AT4G13050, AT4G13160, AT4G13180, AT4G14270, AT4G14310, AT4G14315, AT4G14730, AT4G14805, AT4G15470, AT4G15765, AT4G16155, AT4G16190, AT4G16490, AT4G16500, AT4G16650, AT4G16970, AT4G17420, AT4G17720, AT4G17830,
AT4G18230, AT4G18920, AT4G18950, AT4G19010, AT4G19110, AT4G19112, AT4G21020, AT4G21926, AT4G22240, AT4G22785, AT4G23050, AT4G23490, AT4G23820, AT4G23840, AT4G23910, AT4G24100, AT4G24350, AT4G24480, AT4G24760, AT4G25580, AT4G25690, AT4G25692, AT4G25800, AT4G27530, AT4G27657,
AT4G28330, AT4G28440, AT4G28703, AT4G29090, AT4G29930, AT4G30310, AT4G30620, AT4G30780, AT4G31070, AT4G31080, AT4G31115, AT4G31360, AT4G32272, AT4G32760, AT4G33080, AT4G34380, AT4G34540, AT4G35850, AT4G36032, AT4G36600, AT4G36820, AT4G36980, AT4G37220, AT4G37480, AT4G37710,
AT4G37895, AT4G38060, AT4G38670, AT4G38840, AT4G38950, AT4G39360, AT4G39404, AT4G39838, AT4G39986, AT4G40011, AT5G01070, AT5G01200, AT5G01260, AT5G01300, AT5G01881, AT5G02021, AT5G02430, AT5G02730, AT5G02740, AT5G02860, AT5G02950, AT5G03140, AT5G04090, AT5G04250, AT5G04460,
AT5G04610, AT5G04830, AT5G05200, AT5G05210, AT5G05330, AT5G05370, AT5G05965, AT5G06980, AT5G07315, AT5G08340, AT5G08570, AT5G08580, AT5G10190, AT5G10740, AT5G10745, AT5G11090, AT5G11420, AT5G12980, AT5G13100, AT5G13400, AT5G13770, AT5G14011, AT5G15190, AT5G15845, AT5G15910,
AT5G15948, AT5G15950, AT5G16010, AT5G16120, AT5G16210, AT5G16800, AT5G16990, AT5G17190, AT5G17233, AT5G17262, AT5G17460, AT5G18180, AT5G18450, AT5G18910, AT5G18920, AT5G19100, AT5G19875, AT5G19970, AT5G24000, AT5G24970, AT5G24980, AT5G25240, AT5G26200, AT5G27970, AT5G35460,
AT5G37340, AT5G37350, AT5G38520, AT5G39520, AT5G39570, AT5G40040, AT5G40250, AT5G40645, AT5G40790, AT5G41620, AT5G42290, AT5G42950, AT5G43100, AT5G43260, AT5G43770, AT5G44283, AT5G46870, AT5G46874, AT5G47400, AT5G47420, AT5G47550, AT5G47900, AT5G47920, AT5G48465, AT5G48470,
AT5G48675, AT5G49100, AT5G49120, AT5G49435, AT5G50100, AT5G50230, AT5G50360, AT5G50361, AT5G50970, AT5G51530, AT5G51540, AT5G52420, AT5G52815, AT5G52820, AT5G53220, AT5G53810, AT5G53820, AT5G54165, AT5G54300, AT5G54520, AT5G54930, AT5G54970, AT5G55180, AT5G55640, AT5G56100,
AT5G56190, AT5G56980, AT5G57345, AT5G57610, AT5G57790, AT5G57815, AT5G59080, AT5G59480, AT5G60930, AT5G60940, AT5G61345, AT5G61530, AT5G61910, AT5G61920, AT5G61950, AT5G62710, AT5G63180, AT5G63500, AT5G63640, AT5G63680, AT5G64170, AT5G64180, AT5G64220, AT5G64430, AT5G64710,
AT5G64780, AT5G65300, AT5G66050, AT5G66560, AT5G66580, AT5G66780, AT5G66810, AT5G67140, ATAF1, ATB' ALPHA, ATERDJ3B, ATG8E, ATGSTF13, ATH13, ATK1, ATOEP16-2, AtRZ-1c, ATTPPA, AUG1, AXR3, AZG2, BAG7, BAM2, BAM7, BCAT-2,
BEE1, BEH4, BETA-OHASE 2, BGAL8, BI1, BIM2, BIOF, BRU6, BT1, BTS, BUB3.1, BUG22, CAC1, CAC3, CALS5, CAP1, CAT8, CBF1, CBF2, CBF4, CDPK6, CESA1, CGLD27, CHIL, CHR4,
CHY1, CIB1, CKB2, ckl12, CLPP5, CLS, CML37, CMT2, CNGC19, CNI1, CO, COL2, COR413-PM1, CP12-1, CPA, CPL2, cPT4, CRD1, CRF3, CRK3, CRK41, CRL, CRR2, CSTF77, CYCD3;3,
CYP97B3, CYSA, CYTC-2, DAR7, DAU2, DAYSLEEPER, DDB2, DEG5, DFB, DFC, DFR, DGK1, DGR2, DHAR3, DIN11, DL1E, DNF, DSI-1VOC, DWF5, EB1B, ECA4, ECP63, EDA12, EDA6, EDL3,
EMB1303, EMB1687, EMB3101, EMB3126, EP1, EPC1, EPS1, ERD10, ERD2, ERF1-2, ERF1-3, ERF10, ERF4, ERF8, ERS, ERS1, EXL2, EXL4, EXPA2, FBA1, FBH3, FBL17, FBP, FC2, FD1,
FDH, FED A, FEI1, FHL, FIB, FLC, FRO3, ftsh10, ftsh4, FUG1, GAUT6, GB1, GBSS1, GFAT, GGT1, GH9A3, GH9B1, GIF3, GLDP1, GLX1, GLYR1, GolS3, GOX3, GPX6, GSTF6,
GSTL3, GSTU9, GTE7, GTL1, GUN5, HB17, HB24, HCEF1, HOG1, HSFA1E, HSFA2, HVA22B, HVA22K, HY2, I-2, IAA7, IBR5, ICME-LIKE2, ILP1, INVH, IPK1, IPK2a, iqd21, IRX9-L, ISA1,
ISA3, ISU1, KCS16, KIN1, KIN2, KINESIN-12B, KING1, KT2/3, LAF3, LBD4, LBD41, LHCA1, LHCA2, LHCB4.1, LHY, LIL3:2, LON4, LPA3, LPPepsilon1, M10, MAMI, MAML-4, MAN7, MAPKKK13, MAPKKK16,
MAPKKK18, MAX2, MBD11, MC7, MCM8, MDAR1, MEE31, MEE4, MEE50, MEF20, MFP1, MGP2, MIPS1, MIPS2, MIR168b, MIR408, MIR773a, MIR777, MKK10, MPK5, MSRB1, MT1A, MTACP-1, MTHSC70-2, MTP11,
MUR3, MYB12, MYB34, NAC032, NAC062, NAC069, NAC102, NAD-ME2, NAGK, NCED3, NDB2, NET4A, NF-YA1, NF-YA9, NF-YB2, NF-YB3, NFC5, NHO1, NHX3, NIT1, NOL, NTMC2T5.1, NUC-L1, NUDT16, OEP6,
OLEO1, OPT3, ORA59, P58IPK, PAA2, PAHX, PAKRP1, PARC6, PCL1, PDC2, PDIL1-1, PDIL1-3, PDX1.2, PER1, PEX11D, PEX3-1, PGI1, PHS1, PI4K GAMMA 4, PID, PIF4, PIL2, PIMT2, PIN4, PK1,
PLS, PMSR4, PNC2, PnsB5, POD1, POR C, PP2-A15, PP2-B15, PP2A, PRA1.A2, PRA1.B3, PRA1.G1, PRF3, PRP40C, PRR9, PSAG, PSAH-1, PSAH2, PSB27, PSB28, PSBO1, PSBO2, PSBP-1, PSBP-2, PSBQ-2,
PSBQA, PSBR, PSBTN, PSRP5, PTAC2, PTF1, PUB18, PUB19, PUM5, PUT5, PUX4, PYD1, RAB6A, RABA4B, RAD23A, RAD23B, RAD23C, RAP2.10, RAP2.6, RAV1, RBCS1A, RBCS3B, RBL, RCA, RCI2B,
RDR6, RGLG3, RH20, RHC1A, RHD1, RING1A, RIP3, RLP26, RPE, RPK1, RPL23AA, RPT1A, RS31a, RTFL15, RTFL17, RTFL6, RVE2, S6K2, SAC8, SAE2, SAL1, SARA1A, SAT32, SBE2.1, SBH2,
SCE1, SCL8, scpl16, SCPL49, SD3, SDH2-2, SDH2-3, SDR5, SEP1, SHD, SIG4, SIP2, SIR, SIZ1, SK21, SKIP16, SKP2B, SLD1, SMO2-1, SNRK2.1, SNRK2.3, SNRK2.7, SOS5, SPA1, SPD1,
SR34, SRF2, SRF3, SS1, SS3, SS4, ST2A, SUC1, SUC5, SULTR1;2, SWI1, SYP23, TBL2, TBL22, TBP1, TBP2, TDR1, TET2, THH1, TIC, TIL, TIM9, TIR1, TKI1, TMAC2,
TOM3, TPC1, TPPE, TPPH, TRFL1, TRFL9, TRM5, TRP1, TTN10, TXND9, TZP, U3B, U49.1, UBC16, UBC32, UGE5, UGT76E1, UGT76E2, UGT85A2, UGT85A3, UGT85A5, UGT85A7, UMAMIT20, UMAMIT6, UNE18,
UP6, UTR1, UVI4-LIKE, VHA-A, VPS41, VTI1B, WDR5a, WIN2, WIP2, WNK3, WNK6, WRKY2, WRKY51, XBAT33, XERO1, XLG1, XT2, YLMG2, YSL7, YUC8, ZAT, ZF2
